Pathway: Cornified envelope formation - Epilithonimonas zeae
KEGG pathway eze04382
Organism: Epilithonimonas zeae (Prokaryotes > Bacteria > Bacteroidota > Epilithonimonas)
The steps and any description are KEGG's general ones. This genome's genes are matched to them by orthology.
Class: Organismal Systems > Development and regeneration

Genes:
- KI430_03160: glucosylceramidase [K01201; EC 3.2.1.45]
- KI430_03170: glycoside hydrolase family 30 protein [K01201; EC 3.2.1.45]
- hutH (KI430_10240): histidine ammonia-lyase [K01745; EC 4.3.1.3]
- KI430_11450: aromatic amino acid lyase [K01745; EC 4.3.1.3]
